Reactions with no subsystem in Mycetocola miduiensis CGMCC 1 11101
Subsystem of EMBL GEMs Mycetocola miduiensis CGMCC 1 11101, a genome-scale metabolic model of Mycetocola miduiensis CGMCC 1 11101. It holds 19 reactions and 12 genes.

reaction | equation | compartment | EC | gene rule | PMID
Cystathionine b synthase | L-Homocysteine + L-Serine → H2O + L Cystathionine | cytosol | - | - | -
Cystathionine g lyase | H2O + L Cystathionine → 2-Oxobutanoate + L-Cysteine + Ammonium | cytosol | - | WP_090711590.1 | -
SCYSSL | 2 Reduced glutathione + S-Sulfo-L-cysteine ⇌ L-Cysteine + Oxidized glutathione + H+ + Sulfite | cytosol | - | - | -
Biomass reaction | 0.000215957 10-Formyltetrahydrofolate + 0.497466 L-Alanine + 0.000215957 S-Adenosyl-L-methionine + 0.286451 L-Arginine + 0.233442 L-Asparagine + 0.233442 L-Aspartate + 52.4155 ATP + 0.00504062 Calcium + 0.00504062 Chloride + 0.000557809 CoA + 9.68419e-05 Co2+ + 0.129292 CTP + 0.000686609 Cu2+ + 0.0886878 L-Cysteine + 0.0253397 DATP + 0.0261638 DCTP + 0.0261638 DGTP + 0.0253397 DTTP + 0.000215957 FAD + 0.00650293 Fe2+ + 0.00756142 Fe3+ + 0.254849 L-Glutamine + 0.254849 L-Glutamate + 0.59329 Glycine + 0.208303 GTP + 47.0666 H2O + 0.0917461 L-Histidine + 0.281354 L-Isoleucine + 0.189029 Potassium + 0.436303 L-Leucine + 0.332324 L-Lysine + 0.148832 L-Methionine + 0.00840103 Magnesium + 0.000215957 5,10-Methylenetetrahydrofolate + 0.000669178 Mn2+ + 9.68419e-05 Menaquinol 8 + 0.00177318 NAD+ + 0.000432883 NADP+ + 0.179414 L-Phenylalanine + 0.214074 L-Proline + 0.000215957 Pyridoxal 5'-phosphate + 0.000215957 Riboflavin + 0.208977 L-Serine + 0.004201 Sulfate + 0.000215957 5,6,7,8-Tetrahydrofolate + 0.000215957 Thiamine diphosphate + 0.245675 L-Threonine + 0.0550478 L-Tryptophan + 0.133541 L-Tyrosine + 0.0968419 Undecaprenyl-diphospho-N-acetylmuramoyl-(N-acetylglucosamine)-L-ala-D-glu-meso-2,6-diaminopimeloyl-D-ala-D-ala + 0.139553 UTP + 0.409798 L-Valine + 0.000330231 Zinc → 52.2462 ADP + 52.2462 H+ + 52.242 Phosphate + 0.749462 Diphosphate | cytosol | - | - | -
3 hydroxyacyl CoA dehydratase  3 hydroxydodecanoyl CoA | (S)-3-Hydroxydodecanoyl-CoA ⇌ H2O + Trans Dodec 2 enoyl CoA | cytosol | - | WP_090711450.1 | -
Glutathione peroxidase | Oxidized glutathione + 2 H2O ⇌ 2 Reduced glutathione + Hydrogen peroxide | extracellular space | - | WP_090711288.1 | -
Acetohydroxy acid isomeroreductase | (S)-2-Acetolactate + H+ + NADPH → (R)-2,3-Dihydroxy-3-methylbutanoate + NADP+ | cytosol | 1.1.1.86 | WP_090709150.1 | -
3-ketoacyl-CoA thiolase | 3-Oxohexanoyl-CoA + CoA → Acetyl-CoA + Butanoyl-CoA | cytosol | 2.3.1.9 | WP_090708445.1 or WP_090711795.1 | -
3-ketoacyl-CoA thiolase | 3-Oxooctanoyl-CoA + CoA → Acetyl-CoA + Hexanoyl-CoA (n-C6:0CoA) | cytosol | 2.3.1.9 | WP_090708445.1 or WP_090711795.1 | -
3-ketoacyl-CoA thiolase | 3-Oxodecanoyl-CoA + CoA → Acetyl-CoA + Octanoyl-CoA (n-C8:0CoA) | cytosol | 2.3.1.9 | WP_090708445.1 or WP_090711795.1 | -
3-ketoacyl-CoA thiolase | 3-Oxododecanoyl-CoA + CoA → Acetyl-CoA + Decanoyl-CoA (n-C10:0CoA) | cytosol | 2.3.1.9 | WP_090708445.1 or WP_090711795.1 | -
3-ketoacyl-CoA thiolase | 3-Oxotetradecanoyl-CoA + CoA → Acetyl-CoA + Dodecanoyl-CoA (n-C12:0CoA) | cytosol | 2.3.1.9 | WP_090708445.1 or WP_090711795.1 | -
3-ketoacyl-CoA thiolase | 3-Oxohexadecanoyl-CoA + CoA → Acetyl-CoA + Tetradecanoyl-CoA (n-C14:0CoA) | cytosol | 2.3.1.9 | WP_090708445.1 or WP_090711795.1 | -
Nicotinate phosphoribosyltransferase | Nicotinate D-ribonucleotide + Diphosphate ⇌ H+ + Nicotinate + 5-Phospho-alpha-D-ribose 1-diphosphate | cytosol | - | WP_090709051.1 | -
OP4ENH3 | H2O + 2-Oxopent-4-enoate → 4-Hydroxy-2-oxopentanoate | cytosol | 4.2.1.80 | WP_090713123.1 | -
HOPNTAL3 | 4-Hydroxy-2-oxopentanoate → Acetaldehyde + Pyruvate | cytosol | 4.1.3.39 | WP_090708447.1 | -
Phosphoglycerate kinase | 3-Phospho-D-glyceroyl phosphate + ADP ⇌ 3-Phospho-D-glycerate + ATP | cytosol | - | WP_090712898.1 | -
Phosphoglycerate mutase | 3-Phospho-D-glycerate ⇌ D-Glycerate 2-phosphate | cytosol | 5.4.2.12 | WP_090708384.1 | -
PPGKr | D-Glucose 6-phosphate + H2O → D-Glucose + Phosphate | cytosol | 3.1.3.9 | WP_090711853.1 | -

Genes: WP_090711590.1, WP_090711450.1, WP_090711288.1, WP_090708447.1, WP_090709150.1, WP_090708445.1, WP_090711795.1, WP_090709051.1, WP_090713123.1, WP_090712898.1, WP_090708384.1, WP_090711853.1